Organism: Ananas comosus
Source: MapMan bin assignment (PLAZA 5.0)

Genes assigned to this bin (3):
- Aco015385
- LOC109719490 (coronatine-insensitive protein homolog 1b)
- LOC109723670 (coronatine-insensitive protein homolog 2-like)

MapMan bin: Phytohormone action > jasmonic acid > perception and signal transduction > receptor complex > component COI
Identifier: 11.7.2.1.1
Parent bin: Phytohormone action > jasmonic acid > perception and signal transduction > receptor complex
